Pathway: Biotin metabolism - Candidatus Karelsulcia muelleri DMIN
KEGG pathway smh00780
Organism: Candidatus Karelsulcia muelleri DMIN (Prokaryotes > Bacteria > Bacteroidota > Karelsulcia)
Derived from the reference map by orthology, which does not show that the pathway is active here.
Class: Metabolism > Metabolism of cofactors and vitamins

Reactions:
- Malonyl-[acp] methyl ester => 3-Ketoglutaryl-[acp] methyl ester. Malonyl-[acp] methyl ester + Malonyl-[acyl-carrier protein] <=> 3-Ketoglutaryl-[acp] methyl ester + CO2 + Acyl-carrier protein (R10115, EC 2.3.1.179). Catalysed by 3-oxoacyl-[acyl-carrier-protein] synthase II: DMIN_00140.
- Glutaryl-[acp] methyl ester => 3-Ketopimeloyl-[acp] methyl ester. Glutaryl-[acp] methyl ester + Malonyl-[acyl-carrier protein] <=> 3-Ketopimeloyl-[acp] methyl ester + CO2 + Acyl-carrier protein (R10119, EC 2.3.1.179). Catalysed by 3-oxoacyl-[acyl-carrier-protein] synthase II: DMIN_00140.
